One subsystem of Citrobacter_sedlakii_119_SEED_model (linsalrob/PyFBA), a genome-scale metabolic model of Citrobacter sedlakii: 3 reactions.
The model file names no subsystems; reactions are grouped by the subsystem or pathway that their identifiers have in BiGG, VMH, KEGG or MetaCyc, so a group may be only a fragment of its pathway.

reaction | equation | compartment | EC | gene rule | PMID
Butanoyl-CoA:acetate CoA-transferase | Butyryl-CoA + Acetate <=> Butyrate + Acetyl-CoA | cytosol | 2.8.3.8 | unknown gene | -
Malate NAD oxidoreductase decarboxylating | D-Malate + NAD => Pyruvate + CO2 + NADH | cytosol | 1.1.1.83 | unknown gene | -
Acetoacetate:CoA ligase (AMP-forming) | H+ + ATP + Acetoacetate + CoA => AMP + PPi + Acetoacetyl-CoA | cytosol | 6.2.1.16 | unknown gene | -

Subsystem: Butanoate metabolism